Predicted complex GLMP-ITPKC-NMNAT2-VDR
Organism: Homo sapiens
Complex Portal accession: CPX-19756

Components:
1. VDR (Vitamin D3 receptor, UniProt P11473)
2. GLMP (Glycosylated lysosomal membrane protein, UniProt Q8WWB7)
3. ITPKC (Inositol-trisphosphate 3-kinase C, UniProt Q96DU7)
4. NMNAT2 (Nicotinamide/nicotinic acid mononucleotide adenylyltransferase 2, UniProt Q9BZQ4)

hu.MAP: huMAP3_13750.1
Evidence: machine learning method evidence used in automatic assertion (ECO:0008004)